Isoprenoid biosynthesis in Candidatus Izimaplasma bacterium HR1

Genome GCA_000755705.1 (Mycoplasmota); 7 of 18 orthologous groups present.

- GpsA, Glycerol-3-phosphate dehydrogenase (COG0240; EC 1.1.1.94): KQ51_01476 (AIO19352.1, 331 aa)
- Dxr, 1-deoxy-D-xylulose 5-phosphate reductoisomerase (COG0743; EC 1.1.1.267): KQ51_00008 (AIO17912.1, 381 aa)
- IspD, 2-C-methyl-D-erythritol 4-phosphate cytidylyltransferase (COG1211; EC 2.7.7.60): KQ51_00429 (AIO18317.1, 218 aa)
- IspE, 4-diphosphocytidyl-2-C-methyl-D-erythritol 2-phosphate synthase (COG1947; EC 2.7.1.148): KQ51_00374 (AIO18262.1, 280 aa)
- IspF, 2-C-methyl-D-erythritol 2,4-cyclodiphosphate synthase (COG0245; EC 4.6.1.12): KQ51_00430 (AIO18318.1, 158 aa)
- IspG, 4-hydroxy-3-methylbut-2-enyl diphosphate synthase IspG/GcpE (COG0821; EC 1.17.7.1;EC 1.17.7.3): KQ51_01112 (AIO18989.1, 350 aa)
- IspH, 4-Hydroxy-3-methylbut-2-enyl diphosphate reductase IspH (COG0761; EC 1.17.7.4): KQ51_01450 (AIO19326.1, 315 aa)
Not found in this genome: GlpA (COG0578), DAK1 (COG2376), GldA (COG0371), PksG (COG3425), HMG1 (COG1257), ERG12 (COG1577), ERG8 (COG3890), MVD1 (COG3407), Idi (COG1443), LldD (COG1304), IspA (COG0142)
